Pyridoxal 5'-phosphate biosynthesis in Zymobacter palmae

Class: Cofactor biosynthesis. Proteins placed by automatic annotation (unreviewed entries).

Member: pyridoxal 5'-phosphate synthase (glutamine hydrolyzing) (EC 4.3.3.6); glutaminase (EC 3.5.1.2). Genes: pdxT (ZBT109_2286, A0A348HHB6)
  aldehydo-D-ribose 5-phosphate + D-glyceraldehyde 3-phosphate + L-glutamine = pyridoxal 5'-phosphate + L-glutamate + phosphate + 3 H2O + H(+) [RHEA:31507]
  L-glutamine + H2O = L-glutamate + NH4(+) [RHEA:15889]
